Folate biosynthesis in Clostridium acidisoli DSM 12555
Subsystem of EMBL GEMs Clostridium acidisoli DSM 12555, a genome-scale metabolic model of Clostridium acidisoli DSM 12555. It holds 3 reactions and 2 genes.
The model file names no subsystems; reactions are grouped by the subsystem or pathway that their identifiers have in BiGG, VMH, KEGG or MetaCyc, so a group may be only a fragment of its pathway.

1. Dihydroneopterin aldolase (DHNPA_1)
   Dihydroneopterin => Glycolaldehyde + 2 Amino 4 hydroxy 6 hydroxymethyl 7 8 dihydropteridine  (cytosol)
   Genes: WP_084114252.1

2. Dihydropteroate synthase (DHPS)
   4-Aminobenzoate + 2 Amino 4 hydroxy 6 hydroxymethyl 7 8 dihydropteridine => Dihydropteroate + H2O  (cytosol)
   Genes: WP_084114254.1

3. PABB, EC 2.6.1.85
   Chorismate + Ammonium => 4-amino-4-deoxychorismate + H2O  (cytosol)